Chorismate biosynthesis in Acinetobacter nectaris CIP 110549

Class: Metabolic intermediate biosynthesis. Proteins placed by automatic annotation (unreviewed entries).

Sub-pathway: chorismate from D-erythrose 4-phosphate and phosphoenolpyruvate
Step 1 of 7: 3-deoxy-7-phosphoheptulonate synthase (EC 2.5.1.54). Genes: P256_00858 (V2TQS8), P256_00385 (V2TU08)
  D-erythrose 4-phosphate + phosphoenolpyruvate + H2O = 7-phospho-2-dehydro-3-deoxy-D-arabino-heptonate + phosphate [RHEA:14717]
Step 2 of 7: 3-dehydroquinate synthase (EC 4.2.3.4). Genes: aroB (P256_01432, V2UVI5)
  7-phospho-2-dehydro-3-deoxy-D-arabino-heptonate = 3-dehydroquinate + phosphate [RHEA:21968]
Step 3 of 7: 3-dehydroquinate dehydratase (EC 4.2.1.10). Genes: aroQ (P256_00462, V2TBL3)
  3-dehydroquinate = 3-dehydroshikimate + H2O [RHEA:21096]
Step 4 of 7: shikimate dehydrogenase (NADP(+)) (EC 1.1.1.25). Genes: aroE (P256_01282, V2TNP7)
  shikimate + NADP(+) = 3-dehydroshikimate + NADPH + H(+) [RHEA:17737]
Step 5 of 7: shikimate kinase (EC 2.7.1.71). Genes: aroK (P256_01433, V2TT45)
  shikimate + ATP = 3-phosphoshikimate + ADP + H(+) [RHEA:13121]
Step 6 of 7: 3-phosphoshikimate 1-carboxyvinyltransferase (EC 2.5.1.19). Genes: aroA (P256_02213, V2TK63)
  3-phosphoshikimate + phosphoenolpyruvate = 5-O-(1-carboxyvinyl)-3-phosphoshikimate + phosphate [RHEA:21256]
Step 7 of 7: chorismate synthase (EC 4.2.3.5). Genes: aroC (P256_00466, V2TR19)
  5-O-(1-carboxyvinyl)-3-phosphoshikimate = chorismate + phosphate [RHEA:21020]
